Pathway: Glycine, serine and threonine metabolism - Chromobacterium vaccinii
KEGG pathway cvc00260
Organism: Chromobacterium vaccinii (Prokaryotes > Bacteria > Betaproteobacteria > Chromobacterium)
The steps and any description are KEGG's general ones. This genome's genes are matched to them by orthology.
Only part of this genome's gene assignments is listed here.
Class: Metabolism > Amino acid metabolism

[Threonine biosynthesis, aspartate => homoserine => threonine (module M00018, complete in this genome)]
1. L-Aspartate => 4-Phospho-L-aspartate. ATP + L-Aspartate <=> ADP + 4-Phospho-L-aspartate (R00480, EC 2.7.2.4). Catalysed by aspartate kinase: BKX93_18150.
2. 4-Phospho-L-aspartate => L-Aspartate 4-semialdehyde. L-Aspartate 4-semialdehyde + Orthophosphate + NADP+ <=> 4-Phospho-L-aspartate + NADPH + H+ (R02291, EC 1.2.1.11). Catalysed by aspartate-semialdehyde dehydrogenase: BKX93_04355, BKX93_04360.
3. L-Aspartate 4-semialdehyde <=> L-Homoserine. L-Homoserine + NAD+ <=> L-Aspartate 4-semialdehyde + NADH + H+ (R01773, EC 1.1.1.3). Catalysed by homoserine dehydrogenase: BKX93_18030. Alternatively: L-Homoserine + NADP+ <=> L-Aspartate 4-semialdehyde + NADPH + H+ (R01775, EC 1.1.1.3). Catalysed by homoserine dehydrogenase: BKX93_18030.
4. L-Homoserine => O-Phospho-L-homoserine. ATP + L-Homoserine <=> ADP + O-Phospho-L-homoserine (R01771, EC 2.7.1.39). Catalysed by homoserine kinase type II: BKX93_11500.
5. O-Phospho-L-homoserine => L-Threonine. O-Phospho-L-homoserine + H2O <=> L-Threonine + Orthophosphate (R01466, EC 4.2.3.1). Catalysed by threonine synthase: BKX93_18040.

[Serine biosynthesis, glycerate-3P => serine (module M00020, complete in this genome)]
1. 3-Phospho-D-glycerate <=> 3-Phosphonooxypyruvate. 3-Phospho-D-glycerate + NAD+ <=> 3-Phosphonooxypyruvate + NADH + H+ (R01513, EC 1.1.1.95). Catalysed by D-3-phosphoglycerate dehydrogenase / 2-oxoglutarate reductase: BKX93_16245.
2. 3-Phosphonooxypyruvate <=> O-Phospho-L-serine. O-Phospho-L-serine + 2-Oxoglutarate <=> 3-Phosphonooxypyruvate + L-Glutamate (R04173, EC 2.6.1.52). Catalysed by phosphoserine aminotransferase: BKX93_01380.
3. O-Phospho-L-serine => L-Serine. O-Phospho-L-serine + H2O <=> L-Serine + Orthophosphate (R00582, EC 3.1.3.3). Catalysed by phosphoserine phosphatase: BKX93_08335.

[Glycine cleavage system (module M00621, complete in this genome)]
1. Glycine + Lipoylprotein <=> [Protein]-S8-aminomethyldihydrolipoyllysine + CO2 (R03425, EC 1.4.4.2). Catalysed by glycine cleavage system P protein (glycine dehydrogenase): BKX93_07890.
2. [Protein]-S8-aminomethyldihydrolipoyllysine + Tetrahydrofolate <=> Dihydrolipoylprotein + 5,10-Methylenetetrahydrofolate + Ammonia (R04125, EC 2.1.2.10). Catalysed by glycine cleavage system T protein (aminomethyltransferase): gcvT (BKX93_07900).
3. Dihydrolipoylprotein => Lipoylprotein. Dihydrolipoylprotein + NAD+ <=> Lipoylprotein + NADH + H+ (R03815, EC 1.8.1.4). Catalysed by dihydrolipoyl dehydrogenase: BKX93_00415, BKX93_12745, BKX93_18435.
4. From the substrate of step 2: Glycine + Tetrahydrofolate => Ammonia + 5,10-Methylenetetrahydrofolate. Glycine + Tetrahydrofolate + NAD+ <=> 5,10-Methylenetetrahydrofolate + Ammonia + CO2 + NADH + H+ (R01221, EC 1.4.1.27). Catalysed by glycine cleavage system P protein (glycine dehydrogenase): BKX93_07890; dihydrolipoyl dehydrogenase: BKX93_00415, BKX93_12745, BKX93_18435; glycine cleavage system T protein (aminomethyltransferase): gcvT.

[Cysteine biosynthesis, homocysteine + serine => cysteine (module M00338, complete in this genome)]
1. L-Serine + L-Homocysteine => L-Cystathionine. L-Serine + L-Homocysteine <=> L-Cystathionine + H2O (R01290, EC 4.2.1.22). Catalysed by cystathionine beta-synthase: BKX93_07715.
2. L-Cystathionine <=> L-Cysteine. L-Cystathionine + H2O <=> L-Cysteine + Ammonia + 2-Oxobutanoate (R01001, EC 4.4.1.1). Catalysed by cystathionine gamma-lyase: BKX93_07710.

[Further reactions]
L-Aspartate 4-semialdehyde => L-2,4-Diaminobutanoate. L-Glutamate + L-Aspartate 4-semialdehyde <=> 2-Oxoglutarate + L-2,4-Diaminobutanoate (R06977, EC 2.6.1.76). Catalysed by diaminobutyrate-2-oxoglutarate transaminase: BKX93_22085.
Glycine <=> L-Serine. 5,10-Methylenetetrahydrofolate + Glycine + H2O <=> Tetrahydrofolate + L-Serine (R00945, EC 2.1.2.1). Catalysed by glycine hydroxymethyltransferase: glyA (BKX93_19345).
L-Serine => Pyruvate. L-Serine <=> Pyruvate + Ammonia (R00220, EC 4.3.1.17, 4.3.1.19). Catalysed by L-serine dehydratase: BKX93_05050, BKX93_20065; threonine dehydratase: BKX93_06215, BKX93_06995.
L-Threonine <=> Glycine. L-Threonine <=> Glycine + Acetaldehyde (R00751, EC 4.1.2.48). Catalysed by threonine aldolase: BKX93_15840.
Glycine <=> L-2-Amino-3-oxobutanoic acid. Acetyl-CoA + Glycine <=> CoA + L-2-Amino-3-oxobutanoic acid (R00371, EC 2.3.1.29). Catalysed by glycine C-acetyltransferase: BKX93_21480.
Glycine <=> L-Allothreonine. L-Allothreonine <=> Glycine + Acetaldehyde (R06171, EC 4.1.2.48). Catalysed by threonine aldolase: BKX93_15840.
L-Threonine => 2-Oxobutanoate. L-Threonine <=> 2-Oxobutanoate + Ammonia (R00996, EC 4.3.1.19). Catalysed by threonine dehydratase: BKX93_06215, BKX93_06995.
L-Threonine => L-2-Amino-3-oxobutanoic acid. L-Threonine + NAD+ <=> L-2-Amino-3-oxobutanoic acid + NADH + H+ (R01465, EC 1.1.1.103). Catalysed by threonine 3-dehydrogenase: BKX93_21485.
D-Serine <=> Pyruvate. D-Serine <=> Pyruvate + Ammonia (R00221, EC 4.3.1.18). Catalysed by D-serine dehydratase: BKX93_03740.
L-Serine => L-Cysteine. L-Serine + Hydrogen sulfide <=> L-Cysteine + H2O (R00891, EC 4.2.1.22). Catalysed by cystathionine beta-synthase: BKX93_07715.
L-Serine => Phosphatidylserine. CDP-diacylglycerol + L-Serine <=> CMP + Phosphatidylserine (R01800, EC 2.7.8.8). Catalysed by CDP-diacylglycerol---serine O-phosphatidyltransferase: pssA (BKX93_18635).
L-Serine => L-Tryptophan. L-Serine + Indoleglycerol phosphate <=> L-Tryptophan + D-Glyceraldehyde 3-phosphate + H2O (R02722, EC 4.2.1.20). Catalysed by tryptophan synthase alpha chain: BKX93_04325; tryptophan synthase beta chain: BKX93_04330.
D-Glycerate <=> Hydroxypyruvate. D-Glycerate + NAD+ <=> Hydroxypyruvate + NADH + H+ (R01388, EC 1.1.1.29, 1.1.1.81). Catalysed by glycerate dehydrogenase: BKX93_09760; glyoxylate/hydroxypyruvate reductase: BKX93_21845.
D-Glycerate <=> Hydroxypyruvate. D-Glycerate + NADP+ <=> Hydroxypyruvate + NADPH + H+ (R01392, EC 1.1.1.79, 1.1.1.81). Catalysed by glyoxylate/hydroxypyruvate reductase: BKX93_21845.
D-Glycerate => 2-Phospho-D-glycerate. D-Glycerate + ATP <=> 2-Phospho-D-glycerate + ADP (R08572, EC 2.7.1.165). Catalysed by glycerate 2-kinase: BKX93_09150.
2-Phospho-D-glycerate <=> 3-Phospho-D-glycerate (R01518, EC 5.4.2.11, 5.4.2.12). Catalysed by 2,3-bisphosphoglycerate-independent phosphoglycerate mutase: BKX93_07485; 2,3-bisphosphoglycerate-dependent phosphoglycerate mutase: BKX93_06850.

[Modules complete in this genome]
Serine biosynthesis, glycerate-3P => serine (M00020)
Cysteine biosynthesis, homocysteine + serine => cysteine (M00338)
Threonine biosynthesis, aspartate => homoserine => threonine (M00018)
Glycine cleavage system (M00621)
